Pyrimidine salvage in Rhodomicrobium vannielii ATCC 17100

Genome GCF_000166055.1 (Alphaproteobacteria); 3 of 11 orthologous groups present.

- SsnA, Cytosine deaminase (COG0402; EC 3.5.4.1): RVAN_RS17010 (WP_013420936.1, 481 aa)
  cytosine + H2O + H(+) = uracil + NH4(+)
- NrdA, Ribonucleotide reductase alpha subunit (COG0209; EC 1.17.4.1): RVAN_RS08385 (WP_013419312.1, 762 aa), RVAN_RS14375 (WP_013420436.1, 1254 aa)
  a 2'-deoxyribonucleoside 5'-diphosphate + [thioredoxin]-disulfide + H2O = a ribonucleoside 5'-diphosphate + [thioredoxin]-dithiol
- Udp, Uridine phosphorylase (COG2820; EC 2.4.2.3): RVAN_RS15150 (WP_013420589.1, 235 aa)
  uridine + phosphate = alpha-D-ribose 1-phosphate + uracil
Not found in this genome: Cdd (COG0295), Upp (COG0035), PyrR (COG2065), Udk (COG0572), DeoA (COG0213), NrdB (COG0208), Tdk (COG1435), URH1 (COG1957)
